Lipopolysaccharide biosynthesis - Vogesella sp. XCS3
KEGG pathway vox00540
Organism: Vogesella sp. XCS3 (Prokaryotes > Bacteria > Betaproteobacteria > Vogesella)
Derived from the reference map by orthology, which does not show that the pathway is active here.
Only part of this genome's gene assignments is listed here.
Class: Metabolism > Glycan biosynthesis and metabolism

[KDO2-lipid A biosynthesis, Raetz pathway, LpxL-LpxM type (module M00060, partly present)]
(1) UDP-N-acetyl-alpha-D-glucosamine => UDP-3-O-(3-hydroxytetradecanoyl)-N-acetylglucosamine. (3R)-3-Hydroxytetradecanoyl-[acyl-carrier protein] + UDP-N-acetyl-alpha-D-glucosamine <=> Acyl-carrier protein + UDP-3-O-(3-hydroxytetradecanoyl)-N-acetylglucosamine (R04567, EC 2.3.1.129). Catalysed by UDP-N-acetylglucosamine acyltransferase: lpxA (LCH97_04015).
(2) UDP-3-O-(3-hydroxytetradecanoyl)-N-acetylglucosamine => UDP-3-O-(3-hydroxytetradecanoyl)-D-glucosamine. UDP-3-O-(3-hydroxytetradecanoyl)-N-acetylglucosamine + H2O <=> UDP-3-O-(3-hydroxytetradecanoyl)-D-glucosamine + Acetate (R04587, EC 3.5.1.108). Catalysed by UDP-3-O-[3-hydroxymyristoyl] N-acetylglucosamine deacetylase: lpxC (LCH97_11230).
(3) UDP-3-O-(3-hydroxytetradecanoyl)-D-glucosamine => UDP-2,3-bis(3-hydroxytetradecanoyl)glucosamine. UDP-3-O-(3-hydroxytetradecanoyl)-D-glucosamine + (3R)-3-Hydroxytetradecanoyl-[acyl-carrier protein] <=> UDP-2,3-bis(3-hydroxytetradecanoyl)glucosamine + Acyl-carrier protein (R04550, EC 2.3.1.191). Catalysed by UDP-3-O-[3-hydroxymyristoyl] glucosamine N-acyltransferase: lpxD (LCH97_04025).
(4) UDP-2,3-bis(3-hydroxytetradecanoyl)glucosamine => Lipid X. Reaction R04549.
(5) UDP-2,3-bis(3-hydroxytetradecanoyl)glucosamine + Lipid X => Lipid A disaccharide. UDP-2,3-bis(3-hydroxytetradecanoyl)glucosamine + Lipid X <=> UDP + Lipid A disaccharide (R04606, EC 2.4.1.182). Catalysed by lipid-A-disaccharide synthase: lpxB (LCH97_04010).
(6) Lipid A disaccharide => 2,3,2'3'-Tetrakis(3-hydroxytetradecanoyl)-D-glucosaminyl-1,6-beta-D-glucosamine 1,4'-bisphosphate. ATP + Lipid A disaccharide <=> ADP + 2,3,2'3'-Tetrakis(3-hydroxytetradecanoyl)-D-glucosaminyl-1,6-beta-D-glucosamine 1,4'-bisphosphate (R04657, EC 2.7.1.130). Catalysed by tetraacyldisaccharide 4'-kinase: lpxK (LCH97_08640).
(7) 2,3,2'3'-Tetrakis(3-hydroxytetradecanoyl)-D-glucosaminyl-1,6-beta-D-glucosamine 1,4'-bisphosphate => 3-Deoxy-D-manno-octulosonyl-lipid IV(A). 2,3,2'3'-Tetrakis(3-hydroxytetradecanoyl)-D-glucosaminyl-1,6-beta-D-glucosamine 1,4'-bisphosphate + CMP-3-deoxy-D-manno-octulosonate <=> 3-Deoxy-D-manno-octulosonyl-lipid IV(A) + CMP (R04658, EC 2.4.99.12). Catalysed by 3-deoxy-D-manno-octulosonic-acid transferase: waaA (LCH97_12570).
(8) 3-Deoxy-D-manno-octulosonyl-lipid IV(A) => KDO2-lipid IVA. 3-Deoxy-D-manno-octulosonyl-lipid IV(A) + CMP-3-deoxy-D-manno-octulosonate <=> KDO2-lipid IVA + CMP (R05074, EC 2.4.99.13). Catalysed by 3-deoxy-D-manno-octulosonic-acid transferase: waaA.
(9) KDO2-lipid IVA => Lauroyl-KDO2-lipid IV(A). Reaction R05146.
(10) Lauroyl-KDO2-lipid IV(A) => KDO2-lipid A. Reaction R05075.

[Further reactions]
1-Dephospho-KDO2-lipid A => 1-PEtN-KDO2-lipid A. Phosphatidylethanolamine + 1-Dephospho-KDO2-lipid A <=> Diacylglycerol + 1-PEtN-KDO2-lipid A (R12202, EC 2.7.8.43). Catalysed by lipid A ethanolaminephosphotransferase: LCH97_15060.
Lipid IIA => Lipid IIB. Palmitoylphosphatidylcholine + Lipid IIA <=> 2-Acyl-sn-glycero-3-phosphocholine + Lipid IIB (R12206, EC 2.3.1.251). Catalysed by lipid IVA palmitoyltransferase: pagP (LCH97_11760).
2,3,2'3'-Tetrakis(3-hydroxytetradecanoyl)-D-glucosaminyl-1,6-beta-D-glucosamine 1,4'-bisphosphate => Lipid IVB. Palmitoylphosphatidylcholine + 2,3,2'3'-Tetrakis(3-hydroxytetradecanoyl)-D-glucosaminyl-1,6-beta-D-glucosamine 1,4'-bisphosphate <=> 2-Acyl-sn-glycero-3-phosphocholine + Lipid IVB (R12187, EC 2.3.1.251). Catalysed by lipid IVA palmitoyltransferase: pagP.
Deacyl-lipid IVA => Deacyl-lipid IVB. Palmitoylphosphatidylcholine + Deacyl-lipid IVA <=> 2-Acyl-sn-glycero-3-phosphocholine + Deacyl-lipid IVB (R12200, EC 2.3.1.251). Catalysed by lipid IVA palmitoyltransferase: pagP.
KDO2-lipid A => KDO2-lipid A 1-(2-aminoethyl diphosphate). Phosphatidylethanolamine + KDO2-lipid A <=> Diacylglycerol + KDO2-lipid A 1-(2-aminoethyl diphosphate) (R11555, EC 2.7.8.43). Catalysed by lipid A ethanolaminephosphotransferase: LCH97_15060.
KDO2-lipid A 1-(2-aminoethyl diphosphate) => KDO2-lipid A 1,4'-bis(2-aminoethyl diphosphate). Phosphatidylethanolamine + KDO2-lipid A 1-(2-aminoethyl diphosphate) <=> Diacylglycerol + KDO2-lipid A 1,4'-bis(2-aminoethyl diphosphate) (R11557, EC 2.7.8.43). Catalysed by lipid A ethanolaminephosphotransferase: LCH97_15060.
KDO2-lipid A => C16-KDO2-lipid A. Palmitoylphosphatidylcholine + KDO2-lipid A <=> 2-Acyl-sn-glycero-3-phosphocholine + C16-KDO2-lipid A (R12211, EC 2.3.1.251). Catalysed by lipid IVA palmitoyltransferase: pagP.
3-Deoxy-D-manno-octulosonyl-lipid IV(A) + CMP-3-deoxy-D-manno-octulosonate <=> Di[3-deoxy-D-manno-octulosonyl]-lipid IV(A) + CMP (R06285, EC 2.4.99.13). Catalysed by 3-deoxy-D-manno-octulosonic-acid transferase: waaA.

[Other genes on the map]
waaF (LCH97_04915): lipopolysaccharide heptosyltransferase II [K02843; EC 2.4.99.24]
rfaQ (LCH97_14745): lipopolysaccharide heptosyltransferase III [K02849; EC 2.4.99.25]
